Nucleotide excision repair - Actinoplanes ianthinogenes
KEGG pathway aih03420
Organism: Actinoplanes ianthinogenes (Prokaryotes > Bacteria > Actinomycetota > Actinoplanes)
Derived from the reference map by orthology, which does not show that the pathway is active here.
Class: Genetic Information Processing > Replication and repair

Nucleotide excision repair (NER) is a mechanism to recognize and repair bulky DNA damage caused by compounds, environmental carcinogens, and exposure to UV-light. In humans hereditary defects in the NER pathway are linked to at least three diseases: xeroderma pigmentosum (XP), Cockayne syndrome (CS), and trichothiodystrophy (TTD). The repair of damaged DNA involves at least 30 polypeptides within two different sub-pathways of NER known as transcription-coupled repair (TCR-NER) and global genome repair (GGR-NER). TCR refers to the expedited repair of lesions located in the actively transcribed strand of genes by RNA polymerase II (RNAP II). In GGR-NER the first step of damage recognition involves XPC-hHR23B complex together with XPE complex (in prokaryotes, uvrAB complex). The following steps of GGR-NER and TCR-NER are similar.

Genes:
* mfd (Aiant_50900): transcription-repair-coupling factor [K03723; EC 5.6.2.4]
* uvrA_2 (Aiant_61890): UvrABC system protein A [K03701]
* uvrB (Aiant_61680): UvrABC system protein B [K03702]
* uvrC (Aiant_61910): UvrABC system protein C [K03703]
* Aiant_34560: DNA helicase [K03657; EC 5.6.2.4]
* Aiant_34700: hypothetical protein [K03657; EC 5.6.2.4]
* Aiant_50500: DNA helicase [K03657; EC 5.6.2.4]
* Aiant_61610: DNA polymerase (POL I) [K02335; EC 2.7.7.7]
* Aiant_32270: hypothetical protein [K01972; EC 6.5.1.2]
* ligA2 (Aiant_77540): DNA ligase 2 [K01972; EC 6.5.1.2]
* Aiant_46130: helicase [K10843; EC 5.6.2.4]
